# Cysteine and methionine metabolism - Agrobacterium larrymoorei
KEGG pathway alf00270
Organism: Agrobacterium larrymoorei (Prokaryotes > Bacteria > Alphaproteobacteria > Agrobacterium)
Projected from a reference pathway through KEGG orthologs, so not all of it need apply to this organism.
Class: Metabolism > Amino acid metabolism

Cysteine and methionine are sulfur-containing amino acids. Cysteine is synthesized from serine through different pathways in different organism groups. In bacteria and plants, cysteine is converted from serine (via acetylserine) by transfer of hydrogen sulfide. In animals, methionine-derived homocysteine is used as sulfur source and its condensation product with serine (cystathionine) is converted to cysteine. Cysteine is metabolized to pyruvate in multiple routes. Methionine is an essential amino acid, which animals cannot synthesize. In bacteria and plants, methionine is synthesized from aspartate. S-Adenosylmethionine (SAM), synthesized from methionine and ATP, is a methyl group donor in many important transfer reactions including DNA methylation for regulation of gene expression. SAM may also be used to regenerate methionine in the methionine salvage pathway.

Cysteine biosynthesis, serine => cysteine (module M00021, complete in this genome)
1) L-Serine <=> O-Acetyl-L-serine. L-Serine + Acetyl-CoA <=> O-Acetyl-L-serine + CoA (R00586, EC 2.3.1.30). Catalysed by serine O-acetyltransferase: cysE (CFBP5473_08820).
2) O-Acetyl-L-serine + Hydrogen sulfide => L-Cysteine. O-Acetyl-L-serine + Hydrogen sulfide <=> L-Cysteine + Acetate (R00897, EC 2.5.1.47). Catalysed by cysteine synthase: CFBP5473_17240, CFBP5473_09515, cysK (CFBP5473_00395).

Methionine biosynthesis, aspartate => homoserine => methionine (module M00017, partly present)
1) L-Aspartate => 4-Phospho-L-aspartate. ATP + L-Aspartate <=> ADP + 4-Phospho-L-aspartate (R00480, EC 2.7.2.4). Catalysed by aspartate kinase: CFBP5473_17915.
2) 4-Phospho-L-aspartate => L-Aspartate 4-semialdehyde. L-Aspartate 4-semialdehyde + Orthophosphate + NADP+ <=> 4-Phospho-L-aspartate + NADPH + H+ (R02291, EC 1.2.1.11). Catalysed by aspartate-semialdehyde dehydrogenase: CFBP5473_19000.
3) L-Aspartate 4-semialdehyde <=> L-Homoserine. L-Homoserine + NAD+ <=> L-Aspartate 4-semialdehyde + NADH + H+ (R01773, EC 1.1.1.3). Catalysed by homoserine dehydrogenase: CFBP5473_09555, CFBP5473_23985. Alternatively: L-Homoserine + NADP+ <=> L-Aspartate 4-semialdehyde + NADPH + H+ (R01775, EC 1.1.1.3). Catalysed by homoserine dehydrogenase: CFBP5473_09555, CFBP5473_23985.
4) L-Homoserine <=> O-Succinyl-L-homoserine. Succinyl-CoA + L-Homoserine <=> CoA + O-Succinyl-L-homoserine (R01777, EC 2.3.1.46). Catalysed by homoserine O-succinyltransferase/O-acetyltransferase: CFBP5473_01875.
5) O-Succinyl-L-homoserine => L-Cystathionine. Reaction R03260. No gene is listed for this step.
6) From the product of step 3: L-Homoserine => O-Phospho-L-homoserine. Reaction R01771. No gene is listed for this step.
7) O-Phospho-L-homoserine => L-Cystathionine. Reaction R13363. No gene is listed for this step.
8) L-Cystathionine => L-Homocysteine. L-Cystathionine + H2O <=> L-Homocysteine + Ammonia + Pyruvate (R01286, EC 4.4.1.13). Catalysed by cysteine-S-conjugate beta-lyase: CFBP5473_08800; cysteine-S-conjugate beta-lyase: CFBP5473_15055.
9) L-Homocysteine => L-Methionine. 5-Methyltetrahydrofolate + L-Homocysteine <=> Tetrahydrofolate + L-Methionine (R00946, EC 2.1.1.13). Catalysed by 5-methyltetrahydrofolate--homocysteine methyltransferase: metH (CFBP5473_05205).

Methionine degradation (module M00035, partly present)
1) L-Methionine => S-Adenosyl-L-methionine. Orthophosphate + Diphosphate + S-Adenosyl-L-methionine <=> ATP + L-Methionine + H2O (R00177, EC 2.5.1.6). Catalysed by S-adenosylmethionine synthetase: CFBP5473_14145.
2) S-Adenosyl-L-methionine => S-Adenosyl-L-homocysteine. S-Adenosyl-L-methionine + DNA cytosine <=> S-Adenosyl-L-homocysteine + 5-Methylcytosine in DNA (R04858, EC 2.1.1.37). Catalysed by DNA (cytosine-5)-methyltransferase 1: CFBP5473_13645.
3) S-Adenosyl-L-homocysteine => L-Homocysteine. S-Adenosyl-L-homocysteine + H2O <=> Adenosine + L-Homocysteine (R00192, EC 3.13.2.1). Catalysed by adenosylhomocysteinase: CFBP5473_01090.
4) L-Serine + L-Homocysteine => L-Cystathionine. Reaction R01290. No gene is listed for this step.

Further reactions
  5'-Methylthioadenosine => 5-Methylthio-D-ribose. 5'-Methylthioadenosine + H2O <=> Adenine + 5-Methylthio-D-ribose (R01401, EC 3.2.2.9). Catalysed by adenosylhomocysteine nucleosidase: CFBP5473_18445.
  5'-Methylthioadenosine => S-Methyl-5-thio-D-ribose 1-phosphate. 5'-Methylthioadenosine + Orthophosphate <=> Adenine + S-Methyl-5-thio-D-ribose 1-phosphate (R01402, EC 2.4.2.28). Catalysed by purine-nucleoside/S-methyl-5'-thioadenosine phosphorylase / adenosine deaminase: pgeF (CFBP5473_04870).
  2-Hydroxy-3-keto-5-methylthiopentenyl-1-phosphate => 1,2-Dihydroxy-5-(methylthio)pent-1-en-3-one. 2-Hydroxy-3-keto-5-methylthiopentenyl-1-phosphate + H2O <=> 1,2-Dihydroxy-5-(methylthio)pent-1-en-3-one + Orthophosphate (R07394, EC 3.1.3.87). Catalysed by 2-hydroxy-3-keto-5-methylthiopentenyl-1-phosphate phosphatase: CFBP5473_22365.
  S-Adenosyl-L-homocysteine => S-Ribosyl-L-homocysteine. S-Adenosyl-L-homocysteine + H2O <=> S-Ribosyl-L-homocysteine + Adenine (R00194, EC 3.2.2.9). Catalysed by adenosylhomocysteine nucleosidase: CFBP5473_18445.
  Methanethiol => L-Methionine. O-Acetyl-L-homoserine + Methanethiol <=> L-Methionine + Acetate (R00651, EC 2.5.1.49). Catalysed by O-acetylhomoserine (thiol)-lyase: CFBP5473_09330.
  S-Adenosyl-L-methionine => N-Acyl-L-homoserine lactone + 5'-Methylthioadenosine. Acyl-[acyl-carrier protein] + S-Adenosyl-L-methionine <=> Acyl-carrier protein + 5'-Methylthioadenosine + N-Acyl-L-homoserine lactone (R08940, EC 2.3.1.184). Catalysed by acyl homoserine lactone synthase: CFBP5473_24970, CFBP5473_22130.
  L-Homoserine => O-Acetyl-L-homoserine. Acetyl-CoA + L-Homoserine <=> CoA + O-Acetyl-L-homoserine (R01776, EC 2.3.1.31). Catalysed by homoserine O-succinyltransferase/O-acetyltransferase: CFBP5473_01875.
  O-Acetyl-L-homoserine => L-Homocysteine. O-Acetyl-L-homoserine + Hydrogen sulfide <=> L-Homocysteine + Acetate (R01287, EC 2.5.1.49). Catalysed by O-acetylhomoserine (thiol)-lyase: CFBP5473_09330.
  O-Acetyl-L-homoserine => L-Homocysteine. O-Acetyl-L-homoserine + Thiosulfate + Thioredoxin + H+ <=> L-Homocysteine + Sulfite + Thioredoxin disulfide + Acetate (R02026). Catalysed by O-acetylhomoserine (thiol)-lyase: CFBP5473_09330.
  2-Oxobutanoate <=> (S)-2-Aminobutanoate. (S)-2-Aminobutanoate + 2-Oxoglutarate <=> 2-Oxobutanoate + L-Glutamate (R10991, EC 2.6.1.42). Catalysed by branched-chain amino acid aminotransferase: CFBP5473_11300.
  (S)-2-Aminobutanoate => gamma-L-Glutamyl-L-2-aminobutyrate. ATP + L-Glutamate + (S)-2-Aminobutanoate <=> ADP + Orthophosphate + gamma-L-Glutamyl-L-2-aminobutyrate (R10993, EC 6.3.2.2). Catalysed by glutamate---cysteine ligase: CFBP5473_12520.
  gamma-L-Glutamyl-L-2-aminobutyrate => Ophthalmate. ATP + gamma-L-Glutamyl-L-2-aminobutyrate + Glycine <=> ADP + Orthophosphate + Ophthalmate (R10994, EC 6.3.2.3). Catalysed by glutathione synthase: CFBP5473_17875, gshB (CFBP5473_19210).
  O-Succinyl-L-homoserine => L-Homocysteine. O-Succinyl-L-homoserine + Hydrogen sulfide <=> L-Homocysteine + Succinate (R01288, EC 2.5.1.-). Catalysed by O-succinylhomoserine sulfhydrylase: CFBP5473_13675.
  L-Cysteine <=> Pyruvate. L-Cysteine + H2O <=> Hydrogen sulfide + Pyruvate + Ammonia (R00782, EC 4.4.1.13). Catalysed by cysteine-S-conjugate beta-lyase: CFBP5473_08800; cysteine-S-conjugate beta-lyase: CFBP5473_15055.
  3-Sulfino-L-alanine => 3-Sulfinylpyruvate. 3-Sulfino-L-alanine + 2-Oxoglutarate <=> 3-Sulfinylpyruvate + L-Glutamate (R02619, EC 2.6.1.1). Catalysed by aspartate aminotransferase: CFBP5473_04960, CFBP5473_24710, CFBP5473_21675, CFBP5473_23540.
  Mercaptopyruvate => Pyruvate. Mercaptopyruvate + Thioredoxin <=> Hydrogen sulfide + Pyruvate + Thioredoxin disulfide (R03105, EC 2.8.1.2). Catalysed by thiosulfate/3-mercaptopyruvate sulfurtransferase: CFBP5473_24870, CFBP5473_24900, sseA (CFBP5473_09525), CFBP5473_15020, CFBP5473_16185.
  L-Cysteine <=> Mercaptopyruvate. L-Cysteine + 2-Oxoglutarate <=> Mercaptopyruvate + Glutamate (R00896, EC 2.6.1.1). Catalysed by aspartate aminotransferase: CFBP5473_04960, CFBP5473_24710, CFBP5473_21675, CFBP5473_23540.
  L-Cysteate <=> 3-Sulfopyruvate. L-Cysteate + 2-Oxoglutarate <=> 3-Sulfopyruvate + L-Glutamate (R02433, EC 2.6.1.1). Catalysed by aspartate aminotransferase: CFBP5473_04960, CFBP5473_24710, CFBP5473_21675, CFBP5473_23540.
  L-Cystine => Thiocysteine. L-Cystine + H2O <=> Pyruvate + Ammonia + Thiocysteine (R02408, EC 4.4.1.13). Catalysed by cysteine-S-conjugate beta-lyase: CFBP5473_08800; cysteine-S-conjugate beta-lyase: CFBP5473_15055.
  L-Serine => Dehydroalanine. L-Serine <=> Dehydroalanine + H2O (R00590, EC 4.3.1.17). Catalysed by L-serine dehydratase: CFBP5473_24485, CFBP5473_07560.
  O-Phospho-L-serine <=> 3-Phosphonooxypyruvate. O-Phospho-L-serine + 2-Oxoglutarate <=> 3-Phosphonooxypyruvate + L-Glutamate (R04173, EC 2.6.1.52). Catalysed by phosphoserine aminotransferase: CFBP5473_03605.
  3-Phosphonooxypyruvate <=> 3-Phospho-D-glycerate. 3-Phospho-D-glycerate + NAD+ <=> 3-Phosphonooxypyruvate + NADH + H+ (R01513, EC 1.1.1.95). Catalysed by D-3-phosphoglycerate dehydrogenase / 2-oxoglutarate reductase: CFBP5473_03610.
  O-Phospho-L-serine => L-Cysteine. O-Phospho-L-serine + Hydrogen sulfide <=> L-Cysteine + Orthophosphate (R07274, EC 2.5.1.47). Catalysed by cysteine synthase: CFBP5473_17240, CFBP5473_09515, cysK.
  (2R)-3-Sulfolactate <=> 3-Sulfopyruvate. (2R)-3-Sulfolactate + NAD+ <=> 3-Sulfopyruvate + NADH + H+ (R07136, EC 1.1.1.37). Catalysed by malate dehydrogenase: mdh (CFBP5473_02210).
  (2R)-3-Sulfolactate <=> 3-Sulfopyruvate. (2R)-3-Sulfolactate + NADP+ <=> 3-Sulfopyruvate + NADPH + H+ (R07137, EC 1.1.1.338). Catalysed by (2R)-3-sulfolactate dehydrogenase (NADP+): CFBP5473_00210.

Modules complete in this genome
  Cysteine biosynthesis, serine => cysteine (M00021)
